Organism: Petunia axillaris
Source: MapMan bin assignment (PLAZA 5.0)

Genes assigned to this bin (1):
- Peaxi162Scf00293g00517

MapMan bin: Protein homeostasis > ubiquitin-proteasome system > ubiquitin-fold protein deconjugation > ubiquitin deconjugation > UCH deubiquitinase activities > deubiquitinase (UCH1/2)
Identifier: 19.2.3.1.3.1
Parent bin: Protein homeostasis > ubiquitin-proteasome system > ubiquitin-fold protein deconjugation > ubiquitin deconjugation > UCH deubiquitinase activities
